# Protein processing in endoplasmic reticulum - Oncorhynchus masou masou (cherry salmon)
KEGG pathway omm04141
Organism: Oncorhynchus masou masou (cherry salmon) (Eukaryotes > Animals > Fishes > other Teleostei)
Derived from the reference map by orthology, which does not show that the pathway is active here.
Class: Genetic Information Processing > Folding, sorting and degradation

Interactions and regulation (reference wiring, genes placed by orthology)
  sec13 group (sec13, sec31a, sec31b, 135532446 [SEC31]) binds 135525649 [SEC23]/135526454 [SEC24]/135550940 [SEC24] and 135511157 [SAR1] group (135511157 [SAR1], 135512227 [SAR1], 135548839 [SAR1], 135550941 [SAR1]).
  ero1a activates pdia4 group (pdia4, txndc5, 135522976 [PDIA1], 135538918 [PDIA1], 135517166 [PDIA4], 135506167 [PDIA6], 135557360 [PDIA6], 135522908 [TXNDC5]).
  bcap31 binds the complex of 135541793 [SSR1]/135549857 [SSR2]/135528507 [SSR4] + sec61b/135513609 [SEC61G].
  ubxn2a/ubxn8 binds 135514000 [VCP]/135518192 [VCP].
  eif2ak3 activates eif2s1a/135505817 [EIF2S1]/135507942 [EIF2S1] by phosphorylation.
  eif2s1a/135505817 [EIF2S1]/135507942 [EIF2S1] activates atf4a/atf4b/135553929 [ATF4].
  atf4a/atf4b/135553929 [ATF4] activates 135542331 [DDIT3].
  135542331 [DDIT3] inhibits 135513224 [BCL2] group (135513224 [BCL2], 135517282 [BCL2], 135522875 [BCL2], 135558772 [BCL2]).
  135507199 [WFS1]/135528960 [WFS1]/135545762 [WFS1] inhibits atf6/135515646 [ATF6A].
  atf6/135515646 [ATF6A] activates 135542331 [DDIT3].
  ern2 group (ern2, 135531279 [ERN1], 135554607 [ERN1], 135554611 [ERN1]) activates traf2b group (traf2b, traf2a, 135517036 [TRAF2], 135544487 [TRAF2], 135544652 [TRAF2]) and xbp1.
  traf2b group activates map3k5 group (map3k5, 135506032 [MAP3K5], 135520098 [MAP3K5], 135522394 [MAP3K5]).
  map3k5 group activates map2k7/135523704 [MAP2K7].
  map2k7/135523704 [MAP2K7] activates mapk10 group (mapk10, 135505085 [JNK], 135510803 [JNK], 135512508 [JNK], 135517580 [JNK], 135523884 [JNK], 135526217 [JNK], 135544088 [JNK]).
  xbp1 activates 135542331 [DDIT3].
  135513224 [BCL2] group inhibits 135505102 [BAX] group (135505102 [BAX], 135547166 [BAX], 135554073 [BAX], 135554074 [BAX], 135555686 [BAX], 135555954 [BAX], 135556125 [BAX]).
  135505102 [BAX] group activates 135510439 [CAPN1] group (135510439 [CAPN1], 135516177 [CAPN1], 135523367 [CAPN1], zgc:136872, 135525513 [CAPN1], 135528928 [CAPN1], si:dkeyp-50d11.2, 135505262 [CAPN2], 135505264 [CAPN2], 135539481 [CAPN2]).

Genes
  135506263: dolichyl-diphosphooligosaccharide---protein glycosyltransferase subunit 4 [K00730]
  ost4 (135558023): dolichyl-diphosphooligosaccharide---protein glycosyltransferase subunit 4 [K00730]
  mogs (135506709): (RefSeq) mannosyl-oligosaccharide glucosidase [K01228; EC 3.2.1.106]
  135506002: mannosyl-oligosaccharide 1,2-alpha-mannosidase IA-like [K01230; EC 3.2.1.113]
  135519158: mannosyl-oligosaccharide 1,2-alpha-mannosidase IB isoform X1 [K01230; EC 3.2.1.113]
  135520121: mannosyl-oligosaccharide 1,2-alpha-mannosidase IA-like [K01230; EC 3.2.1.113]
  135522378: mannosyl-oligosaccharide 1,2-alpha-mannosidase IA-like isoform X1 [K01230; EC 3.2.1.113]
  man1a2 (135547458): (RefSeq) mannosyl-oligosaccharide 1,2-alpha-mannosidase IB [K01230; EC 3.2.1.113]
  135549709: mannosyl-oligosaccharide 1,2-alpha-mannosidase IA-like [K01230; EC 3.2.1.113]
  135557568: mannosyl-oligosaccharide 1,2-alpha-mannosidase IA-like [K01230; EC 3.2.1.113]
  135510439: calpain-1 catalytic subunit-like [K01367; EC 3.4.22.52]
  135516177: calpain-1 catalytic subunit-like [K01367; EC 3.4.22.52]
  135523367: calpain-1 catalytic subunit-like [K01367; EC 3.4.22.52]
  zgc:136872 (135525512): (RefSeq) calpain-1 catalytic subunit [K01367; EC 3.4.22.52]
  135525513: calpain-1 catalytic subunit-like [K01367; EC 3.4.22.52]
  135528928: calpain-1 catalytic subunit-like [K01367; EC 3.4.22.52]
  si:dkeyp-50d11.2 (135544151): (RefSeq) calpain-1 catalytic subunit [K01367; EC 3.4.22.52]
  ngly1 (135549784): (RefSeq) peptide-N(4)-(N-acetyl-beta- glucosaminyl)asparagine amidase [K01456; EC 3.5.1.52]
  135505102: apoptosis regulator BAX [K02159]
  135547166: apoptosis regulator BAX [K02159]
  135554073: apoptosis regulator BAX [K02159]
  135554074: apoptosis regulator BAX [K02159]
  135555686: apoptosis regulator BAX [K02159]
  135555954: apoptosis regulator BAX [K02159]
  135556125: apoptosis regulator BAX [K02159]
  135513224: apoptosis regulator Bcl-2 [K02161]
  135517282: apoptosis regulator Bcl-2 [K02161]
  135522875: apoptosis regulator Bcl-2 [K02161]
  135558772: apoptosis regulator Bcl-2 [K02161]
  135548834: S-phase kinase-associated protein 1 [K03094]
  skp1 (135550946): S-phase kinase-associated protein 1 [K03094]
  135517036: uncharacterized protein LOC135517036 [K03173; EC 2.3.2.27]
  traf2b (135517999): TNF receptor-associated factor 2 [K03173; EC 2.3.2.27]
  traf2a (135544161): TNF receptor-associated factor 2 isoform X1 [K03173; EC 2.3.2.27]
  135544487: TNF receptor-associated factor 2-like isoform X1 [K03173; EC 2.3.2.27]
  135544652: TNF receptor-associated factor 2-like [K03173; EC 2.3.2.27]
  135505817: translation initiation factor 2 subunit 1 [K03237]
  135507942: translation initiation factor 2 subunit 1 [K03237]
  eif2s1a (135525619): eukaryotic translation initiation factor 2 subunit 1a [K03237]
  hsc70 (135521999): (RefSeq) heat shock cognate 71 kDa protein [K03283]
  135527732: heat shock 70 kDa protein-like [K03283]
  135546492: heat shock cognate 70 kDa protein-like [K03283]
  135550821: heat shock cognate 70 kDa protein [K03283]
  135552975: heat shock cognate 70 kDa protein-like [K03283]
  135554028: heat shock 70 kDa protein [K03283]
  135554029: heat shock 70 kDa protein [K03283]
  135555727: heat shock 70 kDa protein-like [K03283]
  cul1a (135513591): cullin 1 [K03347]
  cul1b (135522756): cullin 1 [K03347]
  135558748: cullin 1 [K03347]
  135505262: calpain-2 catalytic subunit-like [K03853; EC 3.4.22.53]
  135505264: calpain-2 catalytic subunit-like [K03853; EC 3.4.22.53]
  135539481: calpain-2 catalytic subunit-like [K03853; EC 3.4.22.53]
  135527084: RING-box protein 1-like [K03868; EC 2.3.2.32]
  135554200: RING-box protein 1 [K03868; EC 2.3.2.32]
  135555565: RING-box protein 1 [K03868; EC 2.3.2.32]
  135506122: heat shock protein HSP 90-beta-like [K04079]
  135557831: heat shock protein HSP 90-alpha 1 [K04079]
  atf4a (135534568): cyclic AMP-dependent transcription factor ATF-4 [K04374]
  135553929: cyclic AMP-dependent transcription factor ATF-4 [K04374]
  atf4b (135555864): cyclic AMP-dependent transcription factor ATF-4 [K04374]
  135506032: mitogen-activated protein kinase kinase kinase 5-like [K04426; EC 2.7.11.25]
  135520098: mitogen-activated protein kinase kinase kinase 5-like [K04426; EC 2.7.11.25]
  135522394: mitogen-activated protein kinase kinase kinase 5-like [K04426; EC 2.7.11.25]
  map3k5 (135557527): (RefSeq) mitogen-activated protein kinase kinase kinase 5 [K04426; EC 2.7.11.25]
  135523704: dual specificity mitogen-activated protein kinase kinase 7-like isoform X1 [K04431; EC 2.7.12.2]
  map2k7 (135537937): (RefSeq) dual specificity mitogen-activated protein kinase kinase 7 isoform X1 [K04431; EC 2.7.12.2]
  135505085: mitogen-activated protein kinase 8 isoform X1 [K04440; EC 2.7.11.24]
  135510803: mitogen-activated protein kinase 8-like isoform X1 [K04440; EC 2.7.11.24]
  135512508: mitogen-activated protein kinase 8-like isoform X1 [K04440; EC 2.7.11.24]
  135517580: mitogen-activated protein kinase 10 isoform X1 [K04440; EC 2.7.11.24]
  135523884: mitogen-activated protein kinase 8-like isoform X1 [K04440; EC 2.7.11.24]
  135526217: mitogen-activated protein kinase 9-like isoform X1 [K04440; EC 2.7.11.24]
  135544088: mitogen-activated protein kinase 9-like [K04440; EC 2.7.11.24]
  mapk10 (135548084): mitogen-activated protein kinase 10 isoform X1 [K04440; EC 2.7.11.24]
  135542331: DNA damage-inducible transcript 3 protein-like [K04452]
  135522265: ubiquilin-4-like [K04523]
  135551843: ubiquilin-4-like [K04523]
  ube2j2 (135541313): (RefSeq) ubiquitin-conjugating enzyme E2 J2 [K04554; EC 2.3.2.23]
  ube2g2 (135531971): (RefSeq) ubiquitin-conjugating enzyme E2 G2 [K04555; EC 2.3.2.23]
  prkn (135510903): (RefSeq) E3 ubiquitin-protein ligase parkin [K04556; EC 2.3.2.31]
  135528507: translocon-associated protein subunit delta-like [K04571]
  135526613: neutral alpha-glucosidase AB-like [K05546; EC 3.2.1.207]
  135544283: neutral alpha-glucosidase AB-like isoform X1 [K05546; EC 3.2.1.207]
  135511085: ubiquitin-conjugating enzyme E2 D4-like isoform X1 [K06689; EC 2.3.2.23]
  135511844: ubiquitin-conjugating enzyme E2 D4-like [K06689; EC 2.3.2.23]
  135512291: ubiquitin-conjugating enzyme E2 D4-like isoform X1 [K06689; EC 2.3.2.23]
  135514095: ubiquitin-conjugating enzyme E2 D4 isoform X1 [K06689; EC 2.3.2.23]
  135526300: ubiquitin-conjugating enzyme E2 D2-like isoform X1 [K06689; EC 2.3.2.23]
  135526590: ubiquitin-conjugating enzyme E2 D2 [K06689; EC 2.3.2.23]
  135533044: ubiquitin-conjugating enzyme E2 D3-like [K06689; EC 2.3.2.23]
  135533113: ubiquitin-conjugating enzyme E2 D3-like [K06689; EC 2.3.2.23]
  135541725: ubiquitin-conjugating enzyme E2 D4 [K06689; EC 2.3.2.23]
  135544162: ubiquitin-conjugating enzyme E2 D2 [K06689; EC 2.3.2.23]
  135545601: ubiquitin-conjugating enzyme E2 D2 isoform X1 [K06689; EC 2.3.2.23]
  135545800: ubiquitin-conjugating enzyme E2 D2-like [K06689; EC 2.3.2.23]
  135550308: ubiquitin-conjugating enzyme E2 D2 [K06689; EC 2.3.2.23]
  stt3b (135520996): (RefSeq) dolichyl-diphosphooligosaccharide--protein glycosyltransferase subunit STT3B [K07151; EC 2.4.99.18]
  135548563: dolichyl-diphosphooligosaccharide--protein glycosyltransferase subunit STT3A-like isoform X1 [K07151; EC 2.4.99.18]
  135550099: dolichyl-diphosphooligosaccharide--protein glycosyltransferase subunit STT3B-like [K07151; EC 2.4.99.18]
  135550668: dolichyl-diphosphooligosaccharide--protein glycosyltransferase subunit STT3A [K07151; EC 2.4.99.18]
  135552397: dolichyl-diphosphooligosaccharide--protein glycosyltransferase subunit STT3B [K07151; EC 2.4.99.18]
  135513609: protein transport protein Sec61 subunit gamma-like [K07342]
  mbtps2 (135517111): (RefSeq) membrane-bound transcription factor site-2 protease [K07765; EC 3.4.24.85]
  135511157: GTP-binding protein SAR1b-like isoform X1 [K07953; EC 3.6.5.-]
  135512227: GTP-binding protein SAR1a-like [K07953; EC 3.6.5.-]
  135548839: GTP-binding protein SAR1b [K07953; EC 3.6.5.-]
  135550941: GTP-binding protein SAR1b-like [K07953; EC 3.6.5.-]
  135526479: calnexin [K08054]
  si:ch211-274f20.2 (135530258): calnexin [K08054]
  135545962: calnexin [K08054]
  135509637: protein disulfide-isomerase A3-like [K08056; EC 5.3.4.1]
  135520314: protein disulfide-isomerase A3-like [K08056; EC 5.3.4.1]
  135549907: protein disulfide-isomerase A3-like isoform X1 [K08056; EC 5.3.4.1]
  135552157: protein disulfide-isomerase A3-like isoform X1 [K08056; EC 5.3.4.1]
  135556701: protein disulfide-isomerase A3-like [K08056; EC 5.3.4.1]
  calr3b (135509388): calreticulin 3b [K08057]
  135512699: calreticulin [K08057]
  135515449: calreticulin [K08057]
  135524599: calreticulin [K08057]
  calr (135556407): calreticulin [K08057]
  135558588: calreticulin [K08057]
  mbtps1 (135524417): (RefSeq) membrane-bound transcription factor site-1 protease [K08653; EC 3.4.21.112]
  ern2 (135530366): (RefSeq) serine/threonine-protein kinase/endoribonuclease IRE1 isoform X1 [K08852; EC 2.7.11.1, 3.1.26.-]
  135531279: LOW QUALITY PROTEIN: serine/threonine-protein kinase/endoribonuclease IRE1-like [K08852; EC 2.7.11.1, 3.1.26.-]
  135554607: serine/threonine-protein kinase/endoribonuclease IRE1-like [K08852; EC 2.7.11.1, 3.1.26.-]
  135554611: serine/threonine-protein kinase/endoribonuclease IRE1-like [K08852; EC 2.7.11.1, 3.1.26.-]
  eif2ak3 (135525452): (RefSeq) LOW QUALITY PROTEIN: eukaryotic translation initiation factor 2-alpha kinase 3 [K08860; EC 2.7.11.1]
  xbp1 (135545463): X box-binding protein 1 [K09027]
  atf6 (135513276): cyclic AMP-dependent transcription factor ATF-6 alpha isoform X1 [K09054]
  135515646: cyclic AMP-dependent transcription factor ATF-6 alpha-like isoform X1 [K09054]
  sec61b (135520795): protein transport protein SEC61 subunit beta [K09481]
  135515877: endoplasmin-like isoform X1 [K09487]
  135517970: endoplasmic reticulum chaperone BiP-like [K09490; EC 5.6.1.10]
  hspa5 (135544460): (RefSeq) endoplasmic reticulum chaperone BiP [K09490; EC 5.6.1.10]
  135547514: dnaJ homolog subfamily A member 2-like [K09503]
  135555278: dnaJ homolog subfamily B member 1-like [K09507]
  dnajb12a (135512225): DnaJ homolog subfamily B member 12 [K09518]
  dnajb12b (135537849): DnaJ homolog subfamily B member 12 [K09518]
  dnajc1 (135518222): DnaJ homolog subfamily C member 1 [K09521]
  135558369: DnaJ homolog subfamily C member 1 [K09521]
  135510577: DnaJ homolog subfamily C member 3 [K09523]
  dnajc3b (135516302): DnaJ homolog subfamily C member 3 [K09523]
  dnajc3a (135519430): DnaJ homolog subfamily C member 3 [K09523]
  135544062: DnaJ homolog subfamily C member 3 [K09523]
  135507873: dnaJ homolog subfamily C member 5B-like [K09525]
  135534958: dnaJ homolog subfamily C member 5-like [K09525]
  dnajc10 (135547544): DnaJ homolog subfamily C member 10 [K09530; EC 1.8.4.-]
  sec63 (135558017): translocation protein SEC63 [K09540]
  cryaa (135530369): crystallin, alpha A [K09541]
  bag1 (135508487): BCL2-associated athanogene 1 [K09555]
  135512154: BCL2-associated athanogene 2 [K09556]
  bag2 (135523472): BCL2-associated athanogene 2 [K09556]
  135504894: E3 ubiquitin-protein ligase CHIP-like [K09561; EC 2.3.2.27]
  135532128: E3 ubiquitin-protein ligase CHIP-like isoform X1 [K09561; EC 2.3.2.27]
  hspbp1 (135532541): hsp70-interacting protein [K09562]
  135522976: protein disulfide-isomerase-like [K09580; EC 5.3.4.1]
  135538918: protein disulfide-isomerase-like [K09580; EC 5.3.4.1]
  135517166: protein disulfide-isomerase A4-like [K09582; EC 5.3.4.1]
  pdia4 (135522758): (RefSeq) protein disulfide-isomerase A4 [K09582; EC 5.3.4.1]
  135506167: protein disulfide-isomerase A6-like [K09584; EC 5.3.4.1]
  135557360: protein disulfide-isomerase A6-like isoform X1 [K09584; EC 5.3.4.1]
  135517559: lectin, mannose-binding 1 [K10080]
  lman1 (135548092): lectin, mannose-binding 1 [K10080]
  edem1 (135542239): ER degradation enhancer, mannosidase alpha-like 1 [K10084]
  edem2 (135504392): ER degradation enhancer, mannosidase alpha-like 2 [K10085]
  135512831: ER degradation enhancer, mannosidase alpha-like 3 [K10086]
  135518047: ER degradation enhancer, mannosidase alpha-like 3 [K10086]
  si:ch211-282j22.3 (135544673): ER degradation enhancer, mannosidase alpha-like 3 [K10086]
  135556471: ER degradation enhancer, mannosidase alpha-like 3 [K10086]
  135541940: protein OS-9 [K10088]
  fbxo2 (135542004): F-box protein 2 [K10099]
  ube2g1b (135514218): (RefSeq) ubiquitin-conjugating enzyme E2G 1b [K10575; EC 2.3.2.23]
  135518038: ubiquitin-conjugating enzyme E2 G1-like [K10575; EC 2.3.2.23]
  135539918: ubiquitin-conjugating enzyme E2 G1-like [K10575; EC 2.3.2.23]
  135544690: ubiquitin-conjugating enzyme E2 G1-like [K10575; EC 2.3.2.23]
  135548740: ubiquitin-conjugating enzyme E2 G1 [K10575; EC 2.3.2.23]
  135551032: ubiquitin-conjugating enzyme E2 G1-like isoform X1 [K10575; EC 2.3.2.23]
  135506069: ubiquitin-conjugating enzyme E2 J1-like isoform X1 [K10578; EC 2.3.2.23]
  135557397: ubiquitin-conjugating enzyme E2 J1-like [K10578; EC 2.3.2.23]
  ube4b (135504365): (RefSeq) LOW QUALITY PROTEIN: ubiquitin conjugation factor E4 B [K10597; EC 2.3.2.27]
  135527413: ubiquitin conjugation factor E4 B-like isoform X1 [K10597; EC 2.3.2.27]
  135526761: E3 ubiquitin-protein ligase synoviolin-like [K10601; EC 2.3.2.27]
  135545466: E3 ubiquitin-protein ligase synoviolin-like [K10601; EC 2.3.2.27]
  amfra (135509076): (RefSeq) E3 ubiquitin-protein ligase AMFR [K10636; EC 2.3.2.36]
  135551308: E3 ubiquitin-protein ligase AMFR-like [K10636; EC 2.3.2.36]
  135555371: E3 ubiquitin-protein ligase AMFR-like [K10636; EC 2.3.2.36]
  135513662: E3 ubiquitin-protein ligase MARCHF6-like isoform X1 [K10661; EC 2.3.2.27]
  135517147: E3 ubiquitin-protein ligase MARCHF6-like [K10661; EC 2.3.2.27]
  marchf6 (135558741): (RefSeq) E3 ubiquitin-protein ligase MARCH6 isoform X1 [K10661; EC 2.3.2.27]
  rnf185 (135517837): (RefSeq) E3 ubiquitin-protein ligase RNF185 [K10666; EC 2.3.2.27]
  135548341: E3 ubiquitin-protein ligase RNF185-like [K10666; EC 2.3.2.27]
  135550077: E3 ubiquitin-protein ligase RNF5-like [K10666; EC 2.3.2.27]
  135552332: E3 ubiquitin-protein ligase RNF5-like [K10666; EC 2.3.2.27]
  135512698: UV excision repair protein RAD23 homolog B-like isoform X1 [K10839]
  135517592: UV excision repair protein RAD23 homolog B-like [K10839]
  135524598: UV excision repair protein RAD23 homolog B-like [K10839]
  135548114: UV excision repair protein RAD23 homolog B-like [K10839]
  135554255: UV excision repair protein RAD23 homolog A-like isoform X1 [K10839]
  135555511: UV excision repair protein RAD23 homolog A-like isoform X1 [K10839]
  ero1a (135526130): ERO1-like protein alpha [K10950; EC 1.8.4.-]
  derl1 (135519867): Derlin-1 [K11519]
  135508172: ataxin-3 [K11863; EC 3.4.22.-]
  sec62 (135516773): translocation protein SEC62 [K12275]
  135558409: translocation protein SEC62 [K12275]
  135542094: dolichyl-diphosphooligosaccharide--protein glycosyltransferase subunit 1-like [K12666]
  135540243: dolichyl-diphosphooligosaccharide---protein glycosyltransferase subunit 2 (ribophorin II) [K12667]
  rpn2 (135542174): dolichyl-diphosphooligosaccharide---protein glycosyltransferase subunit 2 (ribophorin II) [K12667]
  135556376: dolichyl-diphosphooligosaccharide--protein glycosyltransferase subunit DAD1-like [K12668]
  135504330: dolichyl-diphosphooligosaccharide---protein glycosyltransferase subunit DDOST/WBP1 [K12670]
  ddost (135528155): dolichyl-diphosphooligosaccharide---protein glycosyltransferase subunit DDOST/WBP1 [K12670]
  135541793: translocon-associated protein subunit alpha [K13249]
  135549857: translocon-associated protein subunit beta isoform X1 [K13250]
  135514000: transitional endoplasmic reticulum ATPase [K13525]
  135518192: transitional endoplasmic reticulum ATPase-like [K13525]
  txndc5 (135517329): (RefSeq) thioredoxin domain-containing protein 5 [K13984; EC 5.3.4.1]
  135522908: thioredoxin domain-containing protein 5-like [K13984; EC 5.3.4.1]
  sec13 (135541333): protein transport protein SEC13 [K14004]
  sec31a (135517692): protein transport protein SEC31 [K14005]
  135532446: protein transport protein SEC31 [K14005]
  sec31b (135537837): protein transport protein SEC31 [K14005]
  135525649: protein transport protein Sec23A [K14006]
  135526454: protein transport protein Sec24B-like isoform X1 [K14007]
  135550940: protein transport protein Sec24A-like isoform X1 [K14007]
  bcap31 (135527820): B-cell receptor-associated protein 31 [K14009]
  135507199: wolframin-like [K14020]
  135528960: wolframin-like [K14020]
  135545762: wolframin-like [K14020]
  selenos (135555446): selenoprotein S [K14025]
  135505833: LOW QUALITY PROTEIN: protein sel-1 homolog 1-like [K14026]
  135557385: protein sel-1 homolog 1-like [K14026]
  herpud1 (135509403): homocysteine-responsive endoplasmic reticulum-resident ubiquitin-like domain member 1 protein [K14027]
  135524442: homocysteine-responsive endoplasmic reticulum-resident ubiquitin-like domain member 1 protein [K14027]
  135514254: endoplasmic reticulum mannosyl-oligosaccharide 1,2-alpha-mannosidase-like isoform X1 [K23741; EC 3.2.1.209]
  man1b1b (135539432): (RefSeq) mannosidase, alpha, class 1B, member 1b [K23741; EC 3.2.1.209]
  man1b1a (135544668): (RefSeq) endoplasmic reticulum mannosyl-oligosaccharide 1,2-alpha-mannosidase isoform X1 [K23741; EC 3.2.1.209]
  ubxn2a (135557789): UBX domain-containing protein 2A [K24349]
  ubxn8 (135518346): UBX domain-containing protein 8 [K24351]
  ostc (135510757): oligosaccharyltransferase complex subunit OSTC [K26501]
  135516074: oligosaccharyltransferase complex subunit OSTC [K26501]
  tmem258 (135508906): transmembrane protein 258 [K26502]
  135556755: transmembrane protein 258 [K26502]
